Ubiquinone biosynthesis in Devosia crocina

Class: Cofactor biosynthesis. Proteins placed by automatic annotation (unreviewed entries).

Member: 4-hydroxybenzoate polyprenyltransferase (EC 2.5.1.39). Genes: ubiA (SAMN05216456_2449, A0A1I7NNW5)
  all-trans-octaprenyl diphosphate + 4-hydroxybenzoate = 4-hydroxy-3-(all-trans-octaprenyl)benzoate + diphosphate [RHEA:27782]
Member: 2-methoxy-6-polyprenyl-1,4-benzoquinol methylase (EC 2.1.1.201); demethylmenaquinone methyltransferase (EC 2.1.1.163). Genes: ubiE (SAMN05216456_3203, A0A1I7NTM5)
  a 2-methoxy-6-(all-trans-polyprenyl)benzene-1,4-diol + S-adenosyl-L-methionine = a 5-methoxy-2-methyl-3-(all-trans-polyprenyl)benzene-1,4-diol + S-adenosyl-L-homocysteine + H(+) [RHEA:28286]
  a 2-demethylmenaquinol + S-adenosyl-L-methionine = a menaquinol + S-adenosyl-L-homocysteine + H(+) [RHEA:42640]
Member: 3-demethylubiquinol 3-O-methyltransferase (EC 2.1.1.64); 2-polyprenyl-6-hydroxyphenol methylase (EC 2.1.1.222). Genes: ubiG (SAMN05216456_2667, A0A1I7NQJ1)
  a 3-demethylubiquinol + S-adenosyl-L-methionine = a ubiquinol + S-adenosyl-L-homocysteine + H(+) [RHEA:44380]
  a 3-(all-trans-polyprenyl)benzene-1,2-diol + S-adenosyl-L-methionine = a 2-methoxy-6-(all-trans-polyprenyl)phenol + S-adenosyl-L-homocysteine + H(+) [RHEA:31411]
Other members. Genes: SAMN05216456_1265 (A0A1I7N982), SAMN05216456_3204 (A0A1I7NTI2), SAMN05216456_3221 (A0A1I7NTS5)
